DNA replication in Gossypium armourianum

Class: Genetic information processing. Proteins placed by automatic annotation (unreviewed entries).

Member: ribonucleoside-diphosphate reductase (EC 1.17.4.1). Genes: Goarm_020222 (A0A7J9INS1), Goarm_021256 (A0A7J9IR29)
  a 2'-deoxyribonucleoside 5'-diphosphate + [thioredoxin]-disulfide + H2O = a ribonucleoside 5'-diphosphate + [thioredoxin]-dithiol [RHEA:23252]
